A KEGG organism pathway
Organism: Gemmatimonas groenlandica (Prokaryotes > Bacteria > Gemmatimonadota > Gemmatimonas)
Genes are placed on KEGG's reference pathway by orthology. The organism may not use every step.
Only part of this genome's gene assignments is listed here.

[Interactions and regulation (reference wiring, genes placed by orthology)]
- lpxA activates KDO2-lipid A.

[Genes]
- lpxA (HKW67_06105): UDP-N-acetylglucosamine acyltransferase [K00677; EC 2.3.1.129]
- HKW67_19590: efflux RND transporter periplasmic adaptor subunit [K03585]
- HKW67_18015: peptidylprolyl isomerase [K03767; EC 5.2.1.8]
- mprF (HKW67_18905): phosphatidylglycerol lysyltransferase [K14205; EC 2.3.2.3]

The pathway described above: Cationic antimicrobial peptide (CAMP) resistance - Gemmatimonas groenlandica
KEGG pathway ggr01503
Class: Human Diseases > Drug resistance: antimicrobial

Cationic antimicrobial peptides (CAMPs) play an important role in host defense against microbial infection and are key components of the innate immune response. These are found among all classes of life ranging from prokaryotes to humans. In addition to the natural peptides, thousands of synthetic variants have been produced. CAMPs weaken the integrity of the bacterial inner and outer membranes and subsequently kill bacterial cells. On the other hand, bacteria have developed a number of mechanisms against CAMPs. These resistance mechanisms include decreased affinity to CAMPs by substitution of anionic cell surface constituents with cationic molecules; biosynthesis and crosslinking of cell envelope components; external trapping mechanisms that bind or neutralize the CAMPs by direct secretion of proteins, or the release of CAMPs binding molecules from the host cell surface; membrane efflux pumps; and production of peptidases.
